Organism: Dethiosulfovibrio peptidovorans DSM 11002. Proteins placed by automatic annotation (unreviewed entries).

Sub-pathway: glycine from L-serine
Step 1 of 1: glycine hydroxymethyltransferase (EC 2.1.2.1). Genes: glyA (Dpep_1580, D2Z809)
  (6R)-5,10-methylene-5,6,7,8-tetrahydrofolate + glycine + H2O = (6S)-5,6,7,8-tetrahydrofolate + L-serine [RHEA:15481]

Pathway: glycine biosynthesis (amino-acid biosynthesis) in Dethiosulfovibrio peptidovorans DSM 11002.
